External stimuli response > virus > virus infection > susceptibility factor (EXA1)
Triticum aestivum, MapMan bin assignment (PLAZA 5.0)

Identifier: 26.11.3.1
Parent bin: External stimuli response > virus > virus infection

Genes assigned to this bin (3):
- LOC123188778 (protein ESSENTIAL FOR POTEXVIRUS ACCUMULATION 1)
- LOC123044982 (protein ESSENTIAL FOR POTEXVIRUS ACCUMULATION 1)
- LOC123052887 (protein ESSENTIAL FOR POTEXVIRUS ACCUMULATION 1)
